# Fatty acid degradation - Citricoccus sp. SGAir0253
KEGG pathway cig00071
Organism: Citricoccus sp. SGAir0253 (Prokaryotes > Bacteria > Actinomycetota > Citricoccus)
The steps and any description are KEGG's general ones. This genome's genes are matched to them by orthology.
Class: Metabolism > Lipid metabolism

Reactions
- 3-Oxohexanoyl-CoA <=> Butanoyl-CoA + Acetyl-CoA. Acetyl-CoA + Butanoyl-CoA <=> CoA + 3-Oxohexanoyl-CoA (R01177, EC 2.3.1.9). Catalysed by acetyl-CoA C-acetyltransferase: E7744_06085.
- Acetoacetyl-CoA <=> Acetyl-CoA. 2 Acetyl-CoA <=> CoA + Acetoacetyl-CoA (R00238, EC 2.3.1.9). Catalysed by acetyl-CoA C-acetyltransferase: E7744_06085.
- Glutaryl-CoA => Crotonoyl-CoA. Glutaryl-CoA + FAD <=> FADH2 + Crotonoyl-CoA + CO2 (R02487, EC 1.3.8.6). Catalysed by glutaryl-CoA dehydrogenase: E7744_01350, E7744_12390, E7744_01715.
- Primary alcohol <=> Aldehyde. Primary alcohol + NAD+ <=> Aldehyde + NADH + H+ (R00623, EC 1.1.1.1). Catalysed by alcohol dehydrogenase, propanol-preferring: E7744_02335, adhP (E7744_13805), E7744_14385.
- Aldehyde <=> Fatty acid. Aldehyde + NAD+ + H2O <=> Fatty acid + NADH + H+ (R00631, EC 1.2.1.3). Catalysed by aldehyde dehydrogenase (NAD+): E7744_12960.
- Oxidized rubredoxin => Reduced rubredoxin. 2 Reduced rubredoxin + NAD+ + H+ <=> 2 Oxidized rubredoxin + NADH (R02000, EC 1.18.1.3). Catalysed by 3-phenylpropionate/trans-cinnamate dioxygenase ferredoxin reductase component: E7744_12950.
